One subsystem of Gut microbiome atlas model msp_1391, a genome-scale metabolic model of unclassified Phascolarctobacterium (metagenomic species pangenome msp_1391): 17 reactions.
The model file names no subsystems; reactions are grouped by the subsystem or pathway that their identifiers have in BiGG, VMH, KEGG or MetaCyc, so a group may be only a fragment of its pathway.

1. L-Serine hydro-lyase (adding indoleglycerol-phosphate), EC 4.2.1.20
   L-Serine + indol -> H2O + L-Tryptophan  (cytosol)

2. L-Arogenate hydro-lyase (decarboxylating), EC 4.2.1.51, 4.2.1.91
   H+ + Pretyrosine -> H2O + CO2 + L-Phenylalanine  (cytosol)

3. N-(5-Phospho-D-ribosyl)anthranilate:pyrophosphate, EC 2.4.2.18
   Anthranilate + PRPP -> PPi + N-5-phosphoribosyl-anthranilate  (cytosol)

4. N-(5-Phospho-beta-D-ribosyl)anthranilate ketol-isomerase, EC 5.3.1.24
   N-5-phosphoribosyl-anthranilate <-> 1-(2-carboxyphenylamino)-1-deoxyribulose 5-phosphate  (cytosol)

5. 1-(2-Carboxyphenylamino)-1-deoxy-D-ribulose-5-phosphate, EC 4.1.1.48
   H+ + 1-(2-carboxyphenylamino)-1-deoxyribulose 5-phosphate -> H2O + CO2 + Indoleglycerol phosphate  (cytosol)

6. L-Aspartate:2-oxoglutarate aminotransferase, EC 2.6.1.57, 2.6.1.78
   Oxaloacetate + Pretyrosine <-> L-Aspartate + Prephenate  (cytosol)

7. Prephenate hydro-lyase (decarboxylating), EC 4.2.1.51, 4.2.1.91
   H+ + Prephenate -> H2O + CO2 + Phenylpyruvate  (cytosol)

8. Prephenate:NAD+ oxidoreductase(decarboxylating), EC 1.3.1.12, 1.3.1.43, 1.3.1.52
   NAD + Prephenate -> NADH + CO2 + p-hydroxyphenylpyruvate  (cytosol)

9. Phosphoenolpyruvate:D-erythrose-4-phosphate, EC 2.5.1.54, 4.1.2.15
   H2O + Phosphoenolpyruvate + D-Erythrose4-phosphate -> Phosphate + H+ + DAHP  (cytosol)

10. 2-Dehydro-3-deoxy-D-arabino-heptonate 7-phosphate phosphate-lyase, EC 4.2.3.4, 4.6.1.3
   DAHP -> Phosphate + H+ + 5-Dehydroquinate  (cytosol)

11. 3-Dehydroquinate hydro-lyase, EC 4.2.1.10
   5-Dehydroquinate -> H2O + 3-Dehydroshikimate  (cytosol)

12. Shikimate:NADP+ 5-oxidoreductase, EC 1.1.1.25, 1.1.1.282
   NADP + Shikimate <-> NADPH + H+ + 3-Dehydroshikimate  (cytosol)

13. (1S,2R)-1-C-(indol-3-yl)glycerol 3-phosphate, EC 4.1.2.8, 4.2.1.20
   Glyceraldehyde3-phosphate + indol -> Indoleglycerol phosphate  (cytosol)

14. ATP:shikimate 3-phosphotransferase, EC 2.7.1.71
   ATP + Shikimate -> ADP + 3-phosphoshikimate  (cytosol)

15. Phosphoenolpyruvate:3-phosphoshikimate, EC 2.5.1.19
   Phosphoenolpyruvate + 3-phosphoshikimate <-> Phosphate + H+ + 5-O--1-Carboxyvinyl-3-phosphoshikimate  (cytosol)

16. 5-O-(1-Carboxyvinyl)-3-phosphoshikimate phosphate-lyase, EC 4.2.3.5
   5-O--1-Carboxyvinyl-3-phosphoshikimate -> Phosphate + H+ + Chorismate  (cytosol)

17. Chorismate pyruvatemutase, EC 5.4.99.5
   Chorismate -> Prephenate  (cytosol)

Subsystem: Phenylalanine, tyrosine and tryptophan biosynthesis